L-methionine biosynthesis via salvage pathway in Mycobacterium lacus

Class: Amino-acid biosynthesis. Proteins placed by automatic annotation (unreviewed entries).

Sub-pathway: S-methyl-5-thio-alpha-D-ribose 1-phosphate from S-methyl-5'-thioadenosine (phosphorylase route)
Step 1 of 1: S-methyl-5'-thioadenosine phosphorylase (EC 2.4.2.28). Genes: mtnP (MLAC_36180, A0A7I7NNW7)
  S-methyl-5'-thioadenosine + phosphate = 5-(methylsulfanyl)-alpha-D-ribose 1-phosphate + adenine [RHEA:11852]

Sub-pathway: L-methionine from S-methyl-5-thio-alpha-D-ribose 1-phosphate
Step 1 of 6: S-methyl-5-thioribose-1-phosphate isomerase (EC 5.3.1.23). Genes: mtnA (MLAC_41240, A0A1X1XJ30)
  5-(methylsulfanyl)-alpha-D-ribose 1-phosphate = 5-(methylsulfanyl)-D-ribulose 1-phosphate [RHEA:19989]
Step 5 of 6: acireductone dioxygenase (Ni(2+)-requiring) (EC 1.13.11.53); acireductone dioxygenase (Fe(2+)-requiring) (EC 1.13.11.54). Genes: mtnD (MLAC_41250, A0A1X1XJF8)
  1,2-dihydroxy-5-(methylsulfanyl)pent-1-en-3-one + O2 = 3-(methylsulfanyl)propanoate + CO + formate + 2 H(+) [RHEA:14161]
  1,2-dihydroxy-5-(methylsulfanyl)pent-1-en-3-one + O2 = 4-methylsulfanyl-2-oxobutanoate + formate + 2 H(+) [RHEA:24504]
